A KEGG organism pathway
Organism: Flagellimonas maritima (Prokaryotes > Bacteria > Bacteroidota > Flagellimonas)
Genes are placed on KEGG's reference pathway by orthology. The organism may not use every step.

Genes
- ppiA (HME9304_00320): Peptidylprolyl isomerase [K03767; EC 5.2.1.8]
- HME9304_00441: Peptidylprolyl isomerase [K03767; EC 5.2.1.8]

Name of this pathway: Viral life cycle - HIV-1 - Flagellimonas maritima
KEGG pathway spon03250
Class: Genetic Information Processing > Information processing in viruses
